Carbohydrate-active enzymes of one genome, by CAZy family (locus or protein name [GenBank protein]).
Glycoside Hydrolases (GH) in 2 proteins; GlycosylTransferases (GT) in 28 proteins; Carbohydrate Esterases (CE) in 1 proteins; Carbohydrate-Binding Modules (CBM) in 1 proteins

GH23
  HPSAT_03565 [ADO05451.1]
GH23+CBM50
  HPSAT_07705 [ADO06241.1]
GT2
  HPSAT_00480 [ADO04850.1]
GT4
  HPSAT_04925 [ADO05705.1]
GT8
  HPSAT_00765 [ADO04907.1]
  HPSAT_06770 [ADO06058.1]
  HPSAT_05285 [ADO05775.1]
  HPSAT_05280 [ADO05774.1]
  HPSAT_01025 (fragment) [ADO04955.1]
  HPSAT_01030 (short fragment) [ADO04956.1]
GT9
  HPSAT_06205 [ADO05948.1]
  HPSAT_01395 [ADO05028.1]
  HPSAT_05745 [ADO05860.1]
  HPSAT_02290 [ADO05205.1]
GT10
  HPSAT_05130 [ADO05746.1]
  HPSAT_03535 (fragment) [ADO05445.1]
GT19
  HPSAT_02395 [ADO05226.1]
GT25
  HPSAT_02750 [ADO05295.1]
  HPSAT_02635 [ADO05272.1]
  HPSAT_03705 [ADO05479.1]
  HPSAT_03700 (fragment) [ADO05478.1]
GT28
  HPSAT_05560 (MurG) [ADO05825.1]
GT30
  HPSAT_04690 [ADO05672.1]
GT42
  HPSAT_02540 [ADO05253.1]
  HPSAT_02545 [ADO05254.1]
GT51
  HPSAT_03805 [ADO05499.1]
GT119
  HPSAT_03080 [ADO05359.1]
  HPSAT_07645 [ADO06229.1]
GT121
  HPSAT_02045 [ADO05156.1]
GTnc
  HPSAT_01630 (fragment) [ADO05075.1]
CE11
  HPSAT_01985 (LpxC) [ADO05144.1]

Name of this entry: Helicobacter pylori Sat464.